Organism: Methylobacillus flagellatus KT, genome GCF_000013705.1 (Betaproteobacteria); 4 of 11 orthologous groups of one pathway present.

- SsnA, Cytosine deaminase (COG0402; EC 3.5.4.1): MFLA_RS08085 (WP_011479799.1, 455 aa)
- PyrR, Uracil phosphoribosyltransferase (COG2065; EC 2.4.2.9): MFLA_RS10755 (WP_011480322.1, 174 aa)
- NrdB, Ribonucleotide reductase beta subunit (COG0208; EC 1.17.4.1): MFLA_RS06265 (WP_011479446.1, 377 aa)
- NrdA, Ribonucleotide reductase alpha subunit (COG0209; EC 1.17.4.1): MFLA_RS06260 (WP_048811882.1, 759 aa), MFLA_RS12960 (WP_011480759.1, 719 aa)
Not found in this genome: Cdd (COG0295), Upp (COG0035), Udk (COG0572), DeoA (COG0213), Tdk (COG1435), Udp (COG2820), URH1 (COG1957)

Pathway or system: Pyrimidine salvage.
